One subsystem of ecModel_batch (Yeast-Species-GEMs, ec_Lachancea_fermentati_GEM), a genome-scale metabolic model of Lachancea fermentati: 794 reactions and 37 genes (part 4 of 7).

364. MLCL (2-16:1, 3-18:1, 4-16:1):PC (1-16:0, 2-18:1) acyltransferase, mitochondrial membrane, EC 2.3.1.23
   monolysocardiolipin (2-16:1, 3-18:1, 4-16:1) + phosphatidylcholine (1-16:0, 2-18:1) -> cardiolipin (1-18:1, 2-16:1, 3-18:1, 4-16:1) + 1-acylglycerophosphocholine (16:0)  (mitochondrial membrane)
   Genes: TAZ1 [A0A1G4MES9_LACFM]

365. MLCL (2-16:1, 3-18:1, 4-16:1):PC (1-16:1, 2-18:1) acyltransferase, mitochondrial membrane (reversible), EC 2.3.1.23
   cardiolipin (1-18:1, 2-16:1, 3-18:1, 4-16:1) + 1-acylglycerophosphocholine (16:1) -> monolysocardiolipin (2-16:1, 3-18:1, 4-16:1) + phosphatidylcholine (1-16:1, 2-18:1)  (mitochondrial membrane)
   Genes: TAZ1 [A0A1G4MES9_LACFM]

366. MLCL (2-16:1, 3-18:1, 4-16:1):PC (1-16:1, 2-18:1) acyltransferase, mitochondrial membrane, EC 2.3.1.23
   monolysocardiolipin (2-16:1, 3-18:1, 4-16:1) + phosphatidylcholine (1-16:1, 2-18:1) -> cardiolipin (1-18:1, 2-16:1, 3-18:1, 4-16:1) + 1-acylglycerophosphocholine (16:1)  (mitochondrial membrane)
   Genes: TAZ1 [A0A1G4MES9_LACFM]

367. MLCL (2-16:1, 3-18:1, 4-16:1):PC (1-18:0, 2-18:1) acyltransferase, mitochondrial membrane (reversible), EC 2.3.1.23
   cardiolipin (1-18:1, 2-16:1, 3-18:1, 4-16:1) + 1-acylglycerophosphocholine (18:0) -> monolysocardiolipin (2-16:1, 3-18:1, 4-16:1) + phosphatidylcholine (1-18:0, 2-18:1)  (mitochondrial membrane)
   Genes: TAZ1 [A0A1G4MES9_LACFM]

368. MLCL (2-16:1, 3-18:1, 4-16:1):PC (1-18:0, 2-18:1) acyltransferase, mitochondrial membrane, EC 2.3.1.23
   monolysocardiolipin (2-16:1, 3-18:1, 4-16:1) + phosphatidylcholine (1-18:0, 2-18:1) -> cardiolipin (1-18:1, 2-16:1, 3-18:1, 4-16:1) + 1-acylglycerophosphocholine (18:0)  (mitochondrial membrane)
   Genes: TAZ1 [A0A1G4MES9_LACFM]

369. MLCL (2-16:1, 3-18:1, 4-16:1):PC (1-18:1, 2-18:1) acyltransferase, mitochondrial membrane (reversible), EC 2.3.1.23
   cardiolipin (1-18:1, 2-16:1, 3-18:1, 4-16:1) + 1-acylglycerophosphocholine (18:1) -> monolysocardiolipin (2-16:1, 3-18:1, 4-16:1) + phosphatidylcholine (1-18:1, 2-18:1)  (mitochondrial membrane)
   Genes: TAZ1 [A0A1G4MES9_LACFM]

370. MLCL (2-16:1, 3-18:1, 4-16:1):PC (1-18:1, 2-18:1) acyltransferase, mitochondrial membrane, EC 2.3.1.23
   monolysocardiolipin (2-16:1, 3-18:1, 4-16:1) + phosphatidylcholine (1-18:1, 2-18:1) -> cardiolipin (1-18:1, 2-16:1, 3-18:1, 4-16:1) + 1-acylglycerophosphocholine (18:1)  (mitochondrial membrane)
   Genes: TAZ1 [A0A1G4MES9_LACFM]

371. MLCL (1-18:1, 2-16:1, 4-16:1):PC (1-16:0, 2-18:1) acyltransferase, mitochondrial membrane (reversible), EC 2.3.1.23
   cardiolipin (1-18:1, 2-16:1, 3-18:1, 4-16:1) + 1-acylglycerophosphocholine (16:0) -> monolysocardiolipin (1-18:1, 2-16:1, 4-16:1) + phosphatidylcholine (1-16:0, 2-18:1)  (mitochondrial membrane)
   Genes: TAZ1 [A0A1G4MES9_LACFM]

372. MLCL (1-18:1, 2-16:1, 4-16:1):PC (1-16:1, 2-18:1) acyltransferase, mitochondrial membrane, EC 2.3.1.23
   monolysocardiolipin (1-18:1, 2-16:1, 4-16:1) + phosphatidylcholine (1-16:1, 2-18:1) -> cardiolipin (1-18:1, 2-16:1, 3-18:1, 4-16:1) + 1-acylglycerophosphocholine (16:1)  (mitochondrial membrane)
   Genes: TAZ1 [A0A1G4MES9_LACFM]

373. MLCL (1-18:1, 2-16:1, 4-16:1):PC (1-16:1, 2-18:1) acyltransferase, mitochondrial membrane (reversible), EC 2.3.1.23
   cardiolipin (1-18:1, 2-16:1, 3-18:1, 4-16:1) + 1-acylglycerophosphocholine (16:1) -> monolysocardiolipin (1-18:1, 2-16:1, 4-16:1) + phosphatidylcholine (1-16:1, 2-18:1)  (mitochondrial membrane)
   Genes: TAZ1 [A0A1G4MES9_LACFM]

374. MLCL (1-18:1, 2-16:1, 4-16:1):PC (1-18:0, 2-18:1) acyltransferase, mitochondrial membrane, EC 2.3.1.23
   monolysocardiolipin (1-18:1, 2-16:1, 4-16:1) + phosphatidylcholine (1-18:0, 2-18:1) -> cardiolipin (1-18:1, 2-16:1, 3-18:1, 4-16:1) + 1-acylglycerophosphocholine (18:0)  (mitochondrial membrane)
   Genes: TAZ1 [A0A1G4MES9_LACFM]

375. MLCL (1-18:1, 2-16:1, 4-16:1):PC (1-18:0, 2-18:1) acyltransferase, mitochondrial membrane (reversible), EC 2.3.1.23
   cardiolipin (1-18:1, 2-16:1, 3-18:1, 4-16:1) + 1-acylglycerophosphocholine (18:0) -> monolysocardiolipin (1-18:1, 2-16:1, 4-16:1) + phosphatidylcholine (1-18:0, 2-18:1)  (mitochondrial membrane)
   Genes: TAZ1 [A0A1G4MES9_LACFM]

376. MLCL (1-18:1, 2-16:1, 4-16:1):PC (1-18:1, 2-18:1) acyltransferase, mitochondrial membrane, EC 2.3.1.23
   monolysocardiolipin (1-18:1, 2-16:1, 4-16:1) + phosphatidylcholine (1-18:1, 2-18:1) -> cardiolipin (1-18:1, 2-16:1, 3-18:1, 4-16:1) + 1-acylglycerophosphocholine (18:1)  (mitochondrial membrane)
   Genes: TAZ1 [A0A1G4MES9_LACFM]

377. MLCL (1-18:1, 2-16:1, 4-16:1):PC (1-18:1, 2-18:1) acyltransferase, mitochondrial membrane (reversible), EC 2.3.1.23
   cardiolipin (1-18:1, 2-16:1, 3-18:1, 4-16:1) + 1-acylglycerophosphocholine (18:1) -> monolysocardiolipin (1-18:1, 2-16:1, 4-16:1) + phosphatidylcholine (1-18:1, 2-18:1)  (mitochondrial membrane)
   Genes: TAZ1 [A0A1G4MES9_LACFM]

378. MLCL (2-16:1, 3-18:0, 4-16:1):PC (1-18:1, 2-18:1) acyltransferase, mitochondrial membrane, EC 2.3.1.23
   monolysocardiolipin (2-16:1, 3-18:0, 4-16:1) + phosphatidylcholine (1-18:1, 2-18:1) -> cardiolipin (1-18:1, 2-16:1, 3-18:0, 4-16:1) + 1-acylglycerophosphocholine (18:1)  (mitochondrial membrane)
   Genes: TAZ1 [A0A1G4MES9_LACFM]

379. CL (1-18:1, 2-16:1, 3-18:0, 4-16:1) phospholipase (3-position), mitochondrial membrane, EC 3.5.1.-
   H2O + cardiolipin (1-18:1, 2-16:1, 3-18:0, 4-16:1) -> H+ + stearate + monolysocardiolipin (1-18:1, 2-16:1, 4-16:1)  (mitochondrial membrane)
   Genes: CLD1 [A0A1G4MIU6_LACFM]

380. MLCL (2-16:1, 3-18:0, 4-16:1):PC (1-16:0, 2-18:1) acyltransferase, mitochondrial membrane (reversible), EC 2.3.1.23
   cardiolipin (1-18:1, 2-16:1, 3-18:0, 4-16:1) + 1-acylglycerophosphocholine (16:0) -> monolysocardiolipin (2-16:1, 3-18:0, 4-16:1) + phosphatidylcholine (1-16:0, 2-18:1)  (mitochondrial membrane)
   Genes: TAZ1 [A0A1G4MES9_LACFM]

381. MLCL (2-16:1, 3-18:0, 4-16:1):PC (1-16:0, 2-16:1) acyltransferase, mitochondrial membrane, EC 2.3.1.23
   monolysocardiolipin (2-16:1, 3-18:0, 4-16:1) + phosphatidylcholine (1-16:0, 2-16:1) -> cardiolipin (1-16:1, 2-16:1, 3-18:0, 4-16:1) + 1-acylglycerophosphocholine (16:0)  (mitochondrial membrane)
   Genes: TAZ1 [A0A1G4MES9_LACFM]

382. CL (1-16:1, 2-16:1, 3-18:0, 4-16:1) phospholipase (3-position), mitochondrial membrane, EC 3.5.1.-
   H2O + cardiolipin (1-16:1, 2-16:1, 3-18:0, 4-16:1) -> H+ + stearate + monolysocardiolipin (1-16:1, 2-16:1, 4-16:1)  (mitochondrial membrane)
   Genes: CLD1 [A0A1G4MIU6_LACFM]

383. MLCL (2-16:1, 3-18:0, 4-16:1):PC (1-16:0, 2-16:1) acyltransferase, mitochondrial membrane (reversible), EC 2.3.1.23
   cardiolipin (1-16:1, 2-16:1, 3-18:0, 4-16:1) + 1-acylglycerophosphocholine (16:0) -> monolysocardiolipin (2-16:1, 3-18:0, 4-16:1) + phosphatidylcholine (1-16:0, 2-16:1)  (mitochondrial membrane)
   Genes: TAZ1 [A0A1G4MES9_LACFM]

384. MLCL (2-16:1, 3-18:0, 4-16:1):PC (1-16:1, 2-16:1) acyltransferase, mitochondrial membrane, EC 2.3.1.23
   monolysocardiolipin (2-16:1, 3-18:0, 4-16:1) + phosphatidylcholine (1-16:1, 2-16:1) -> cardiolipin (1-16:1, 2-16:1, 3-18:0, 4-16:1) + 1-acylglycerophosphocholine (16:1)  (mitochondrial membrane)
   Genes: TAZ1 [A0A1G4MES9_LACFM]

385. MLCL (2-16:1, 3-18:0, 4-16:1):PC (1-16:1, 2-16:1) acyltransferase, mitochondrial membrane (reversible), EC 2.3.1.23
   cardiolipin (1-16:1, 2-16:1, 3-18:0, 4-16:1) + 1-acylglycerophosphocholine (16:1) -> monolysocardiolipin (2-16:1, 3-18:0, 4-16:1) + phosphatidylcholine (1-16:1, 2-16:1)  (mitochondrial membrane)
   Genes: TAZ1 [A0A1G4MES9_LACFM]

386. MLCL (2-16:1, 3-18:0, 4-16:1):PC (1-18:0, 2-16:1) acyltransferase, mitochondrial membrane, EC 2.3.1.23
   monolysocardiolipin (2-16:1, 3-18:0, 4-16:1) + phosphatidylcholine (1-18:0, 2-16:1) -> cardiolipin (1-16:1, 2-16:1, 3-18:0, 4-16:1) + 1-acylglycerophosphocholine (18:0)  (mitochondrial membrane)
   Genes: TAZ1 [A0A1G4MES9_LACFM]

387. MLCL (2-16:1, 3-18:0, 4-16:1):PC (1-18:0, 2-16:1) acyltransferase, mitochondrial membrane (reversible), EC 2.3.1.23
   cardiolipin (1-16:1, 2-16:1, 3-18:0, 4-16:1) + 1-acylglycerophosphocholine (18:0) -> monolysocardiolipin (2-16:1, 3-18:0, 4-16:1) + phosphatidylcholine (1-18:0, 2-16:1)  (mitochondrial membrane)
   Genes: TAZ1 [A0A1G4MES9_LACFM]

388. MLCL (2-16:1, 3-18:0, 4-16:1):PC (1-18:1, 2-16:1) acyltransferase, mitochondrial membrane, EC 2.3.1.23
   monolysocardiolipin (2-16:1, 3-18:0, 4-16:1) + phosphatidylcholine (1-18:1, 2-16:1) -> cardiolipin (1-16:1, 2-16:1, 3-18:0, 4-16:1) + 1-acylglycerophosphocholine (18:1)  (mitochondrial membrane)
   Genes: TAZ1 [A0A1G4MES9_LACFM]

389. MLCL (2-16:1, 3-18:0, 4-16:1):PC (1-18:1, 2-16:1) acyltransferase, mitochondrial membrane (reversible), EC 2.3.1.23
   cardiolipin (1-16:1, 2-16:1, 3-18:0, 4-16:1) + 1-acylglycerophosphocholine (18:1) -> monolysocardiolipin (2-16:1, 3-18:0, 4-16:1) + phosphatidylcholine (1-18:1, 2-16:1)  (mitochondrial membrane)
   Genes: TAZ1 [A0A1G4MES9_LACFM]

390. MLCL (2-16:1, 3-18:0, 4-16:1):PC (1-16:0, 2-18:1) acyltransferase, mitochondrial membrane, EC 2.3.1.23
   monolysocardiolipin (2-16:1, 3-18:0, 4-16:1) + phosphatidylcholine (1-16:0, 2-18:1) -> cardiolipin (1-18:1, 2-16:1, 3-18:0, 4-16:1) + 1-acylglycerophosphocholine (16:0)  (mitochondrial membrane)
   Genes: TAZ1 [A0A1G4MES9_LACFM]

391. MLCL (2-16:1, 3-18:0, 4-16:1):PC (1-16:1, 2-18:1) acyltransferase, mitochondrial membrane (reversible), EC 2.3.1.23
   cardiolipin (1-18:1, 2-16:1, 3-18:0, 4-16:1) + 1-acylglycerophosphocholine (16:1) -> monolysocardiolipin (2-16:1, 3-18:0, 4-16:1) + phosphatidylcholine (1-16:1, 2-18:1)  (mitochondrial membrane)
   Genes: TAZ1 [A0A1G4MES9_LACFM]

392. MLCL (2-16:1, 3-18:0, 4-16:1):PC (1-16:1, 2-18:1) acyltransferase, mitochondrial membrane, EC 2.3.1.23
   monolysocardiolipin (2-16:1, 3-18:0, 4-16:1) + phosphatidylcholine (1-16:1, 2-18:1) -> cardiolipin (1-18:1, 2-16:1, 3-18:0, 4-16:1) + 1-acylglycerophosphocholine (16:1)  (mitochondrial membrane)
   Genes: TAZ1 [A0A1G4MES9_LACFM]

393. MLCL (2-16:1, 3-18:0, 4-16:1):PC (1-18:0, 2-18:1) acyltransferase, mitochondrial membrane (reversible), EC 2.3.1.23
   cardiolipin (1-18:1, 2-16:1, 3-18:0, 4-16:1) + 1-acylglycerophosphocholine (18:0) -> monolysocardiolipin (2-16:1, 3-18:0, 4-16:1) + phosphatidylcholine (1-18:0, 2-18:1)  (mitochondrial membrane)
   Genes: TAZ1 [A0A1G4MES9_LACFM]

394. MLCL (2-16:1, 3-18:0, 4-16:1):PC (1-18:0, 2-18:1) acyltransferase, mitochondrial membrane, EC 2.3.1.23
   monolysocardiolipin (2-16:1, 3-18:0, 4-16:1) + phosphatidylcholine (1-18:0, 2-18:1) -> cardiolipin (1-18:1, 2-16:1, 3-18:0, 4-16:1) + 1-acylglycerophosphocholine (18:0)  (mitochondrial membrane)
   Genes: TAZ1 [A0A1G4MES9_LACFM]

395. MLCL (2-16:1, 3-18:0, 4-16:1):PC (1-18:1, 2-18:1) acyltransferase, mitochondrial membrane (reversible), EC 2.3.1.23
   cardiolipin (1-18:1, 2-16:1, 3-18:0, 4-16:1) + 1-acylglycerophosphocholine (18:1) -> monolysocardiolipin (2-16:1, 3-18:0, 4-16:1) + phosphatidylcholine (1-18:1, 2-18:1)  (mitochondrial membrane)
   Genes: TAZ1 [A0A1G4MES9_LACFM]

396. MLCL (2-16:1, 3-16:0, 4-18:1):PC (1-18:1, 2-18:1) acyltransferase, mitochondrial membrane, EC 2.3.1.23
   monolysocardiolipin (2-16:1, 3-16:0, 4-18:1) + phosphatidylcholine (1-18:1, 2-18:1) -> cardiolipin (1-18:1, 2-16:1, 3-16:0, 4-18:1) + 1-acylglycerophosphocholine (18:1)  (mitochondrial membrane)
   Genes: TAZ1 [A0A1G4MES9_LACFM]

397. CL (1-18:1, 2-16:1, 3-16:0, 4-18:1) phospholipase (3-position), mitochondrial membrane, EC 3.5.1.-
   H2O + cardiolipin (1-18:1, 2-16:1, 3-16:0, 4-18:1) -> H+ + palmitate + monolysocardiolipin (1-18:1, 2-16:1, 4-18:1)  (mitochondrial membrane)
   Genes: CLD1 [A0A1G4MIU6_LACFM]

398. MLCL (1-18:1, 2-16:1, 4-18:1):PC (1-16:0, 2-16:1) acyltransferase, mitochondrial membrane, EC 2.3.1.23
   monolysocardiolipin (1-18:1, 2-16:1, 4-18:1) + phosphatidylcholine (1-16:0, 2-16:1) -> cardiolipin (1-18:1, 2-16:1, 3-16:1, 4-18:1) + 1-acylglycerophosphocholine (16:0)  (mitochondrial membrane)
   Genes: TAZ1 [A0A1G4MES9_LACFM]

399. MLCL (2-16:1, 3-16:1, 4-18:1):PC (1-16:0, 2-18:1) acyltransferase, mitochondrial membrane (reversible), EC 2.3.1.23
   cardiolipin (1-18:1, 2-16:1, 3-16:1, 4-18:1) + 1-acylglycerophosphocholine (16:0) -> monolysocardiolipin (2-16:1, 3-16:1, 4-18:1) + phosphatidylcholine (1-16:0, 2-18:1)  (mitochondrial membrane)
   Genes: TAZ1 [A0A1G4MES9_LACFM]

400. MLCL (2-16:1, 3-16:1, 4-18:1):PC (1-16:0, 2-16:1) acyltransferase, mitochondrial membrane, EC 2.3.1.23
   monolysocardiolipin (2-16:1, 3-16:1, 4-18:1) + phosphatidylcholine (1-16:0, 2-16:1) -> cardiolipin (1-16:1, 2-16:1, 3-16:1, 4-18:1) + 1-acylglycerophosphocholine (16:0)  (mitochondrial membrane)
   Genes: TAZ1 [A0A1G4MES9_LACFM]

401. MLCL (2-16:1, 3-16:1, 4-18:1):PC (1-16:0, 2-16:1) acyltransferase, mitochondrial membrane (reversible), EC 2.3.1.23
   cardiolipin (1-16:1, 2-16:1, 3-16:1, 4-18:1) + 1-acylglycerophosphocholine (16:0) -> monolysocardiolipin (2-16:1, 3-16:1, 4-18:1) + phosphatidylcholine (1-16:0, 2-16:1)  (mitochondrial membrane)
   Genes: TAZ1 [A0A1G4MES9_LACFM]

402. MLCL (2-16:1, 3-16:1, 4-18:1):PC (1-16:1, 2-16:1) acyltransferase, mitochondrial membrane, EC 2.3.1.23
   monolysocardiolipin (2-16:1, 3-16:1, 4-18:1) + phosphatidylcholine (1-16:1, 2-16:1) -> cardiolipin (1-16:1, 2-16:1, 3-16:1, 4-18:1) + 1-acylglycerophosphocholine (16:1)  (mitochondrial membrane)
   Genes: TAZ1 [A0A1G4MES9_LACFM]

403. MLCL (2-16:1, 3-16:1, 4-18:1):PC (1-16:1, 2-16:1) acyltransferase, mitochondrial membrane (reversible), EC 2.3.1.23
   cardiolipin (1-16:1, 2-16:1, 3-16:1, 4-18:1) + 1-acylglycerophosphocholine (16:1) -> monolysocardiolipin (2-16:1, 3-16:1, 4-18:1) + phosphatidylcholine (1-16:1, 2-16:1)  (mitochondrial membrane)
   Genes: TAZ1 [A0A1G4MES9_LACFM]

404. MLCL (2-16:1, 3-16:1, 4-18:1):PC (1-18:0, 2-16:1) acyltransferase, mitochondrial membrane, EC 2.3.1.23
   monolysocardiolipin (2-16:1, 3-16:1, 4-18:1) + phosphatidylcholine (1-18:0, 2-16:1) -> cardiolipin (1-16:1, 2-16:1, 3-16:1, 4-18:1) + 1-acylglycerophosphocholine (18:0)  (mitochondrial membrane)
   Genes: TAZ1 [A0A1G4MES9_LACFM]

405. MLCL (2-16:1, 3-16:1, 4-18:1):PC (1-18:0, 2-16:1) acyltransferase, mitochondrial membrane (reversible), EC 2.3.1.23
   cardiolipin (1-16:1, 2-16:1, 3-16:1, 4-18:1) + 1-acylglycerophosphocholine (18:0) -> monolysocardiolipin (2-16:1, 3-16:1, 4-18:1) + phosphatidylcholine (1-18:0, 2-16:1)  (mitochondrial membrane)
   Genes: TAZ1 [A0A1G4MES9_LACFM]

406. MLCL (2-16:1, 3-16:1, 4-18:1):PC (1-18:1, 2-16:1) acyltransferase, mitochondrial membrane, EC 2.3.1.23
   monolysocardiolipin (2-16:1, 3-16:1, 4-18:1) + phosphatidylcholine (1-18:1, 2-16:1) -> cardiolipin (1-16:1, 2-16:1, 3-16:1, 4-18:1) + 1-acylglycerophosphocholine (18:1)  (mitochondrial membrane)
   Genes: TAZ1 [A0A1G4MES9_LACFM]

407. MLCL (2-16:1, 3-16:1, 4-18:1):PC (1-18:1, 2-16:1) acyltransferase, mitochondrial membrane (reversible), EC 2.3.1.23
   cardiolipin (1-16:1, 2-16:1, 3-16:1, 4-18:1) + 1-acylglycerophosphocholine (18:1) -> monolysocardiolipin (2-16:1, 3-16:1, 4-18:1) + phosphatidylcholine (1-18:1, 2-16:1)  (mitochondrial membrane)
   Genes: TAZ1 [A0A1G4MES9_LACFM]

408. MLCL (2-16:1, 3-16:1, 4-18:1):PC (1-16:0, 2-18:1) acyltransferase, mitochondrial membrane, EC 2.3.1.23
   monolysocardiolipin (2-16:1, 3-16:1, 4-18:1) + phosphatidylcholine (1-16:0, 2-18:1) -> cardiolipin (1-18:1, 2-16:1, 3-16:1, 4-18:1) + 1-acylglycerophosphocholine (16:0)  (mitochondrial membrane)
   Genes: TAZ1 [A0A1G4MES9_LACFM]

409. MLCL (2-16:1, 3-16:1, 4-18:1):PC (1-16:1, 2-18:1) acyltransferase, mitochondrial membrane (reversible), EC 2.3.1.23
   cardiolipin (1-18:1, 2-16:1, 3-16:1, 4-18:1) + 1-acylglycerophosphocholine (16:1) -> monolysocardiolipin (2-16:1, 3-16:1, 4-18:1) + phosphatidylcholine (1-16:1, 2-18:1)  (mitochondrial membrane)
   Genes: TAZ1 [A0A1G4MES9_LACFM]

410. MLCL (2-16:1, 3-16:1, 4-18:1):PC (1-16:1, 2-18:1) acyltransferase, mitochondrial membrane, EC 2.3.1.23
   monolysocardiolipin (2-16:1, 3-16:1, 4-18:1) + phosphatidylcholine (1-16:1, 2-18:1) -> cardiolipin (1-18:1, 2-16:1, 3-16:1, 4-18:1) + 1-acylglycerophosphocholine (16:1)  (mitochondrial membrane)
   Genes: TAZ1 [A0A1G4MES9_LACFM]

411. MLCL (2-16:1, 3-16:1, 4-18:1):PC (1-18:0, 2-18:1) acyltransferase, mitochondrial membrane (reversible), EC 2.3.1.23
   cardiolipin (1-18:1, 2-16:1, 3-16:1, 4-18:1) + 1-acylglycerophosphocholine (18:0) -> monolysocardiolipin (2-16:1, 3-16:1, 4-18:1) + phosphatidylcholine (1-18:0, 2-18:1)  (mitochondrial membrane)
   Genes: TAZ1 [A0A1G4MES9_LACFM]

412. MLCL (2-16:1, 3-16:1, 4-18:1):PC (1-18:0, 2-18:1) acyltransferase, mitochondrial membrane, EC 2.3.1.23
   monolysocardiolipin (2-16:1, 3-16:1, 4-18:1) + phosphatidylcholine (1-18:0, 2-18:1) -> cardiolipin (1-18:1, 2-16:1, 3-16:1, 4-18:1) + 1-acylglycerophosphocholine (18:0)  (mitochondrial membrane)
   Genes: TAZ1 [A0A1G4MES9_LACFM]

413. MLCL (2-16:1, 3-16:1, 4-18:1):PC (1-18:1, 2-18:1) acyltransferase, mitochondrial membrane (reversible), EC 2.3.1.23
   cardiolipin (1-18:1, 2-16:1, 3-16:1, 4-18:1) + 1-acylglycerophosphocholine (18:1) -> monolysocardiolipin (2-16:1, 3-16:1, 4-18:1) + phosphatidylcholine (1-18:1, 2-18:1)  (mitochondrial membrane)
   Genes: TAZ1 [A0A1G4MES9_LACFM]

414. MLCL (2-16:1, 3-16:1, 4-18:1):PC (1-18:1, 2-18:1) acyltransferase, mitochondrial membrane, EC 2.3.1.23
   monolysocardiolipin (2-16:1, 3-16:1, 4-18:1) + phosphatidylcholine (1-18:1, 2-18:1) -> cardiolipin (1-18:1, 2-16:1, 3-16:1, 4-18:1) + 1-acylglycerophosphocholine (18:1)  (mitochondrial membrane)
   Genes: TAZ1 [A0A1G4MES9_LACFM]

415. MLCL (1-18:1, 2-16:1, 4-18:1):PC (1-16:0, 2-16:1) acyltransferase, mitochondrial membrane (reversible), EC 2.3.1.23
   cardiolipin (1-18:1, 2-16:1, 3-16:1, 4-18:1) + 1-acylglycerophosphocholine (16:0) -> monolysocardiolipin (1-18:1, 2-16:1, 4-18:1) + phosphatidylcholine (1-16:0, 2-16:1)  (mitochondrial membrane)
   Genes: TAZ1 [A0A1G4MES9_LACFM]

416. MLCL (1-18:1, 2-16:1, 4-18:1):PC (1-16:1, 2-16:1) acyltransferase, mitochondrial membrane, EC 2.3.1.23
   monolysocardiolipin (1-18:1, 2-16:1, 4-18:1) + phosphatidylcholine (1-16:1, 2-16:1) -> cardiolipin (1-18:1, 2-16:1, 3-16:1, 4-18:1) + 1-acylglycerophosphocholine (16:1)  (mitochondrial membrane)
   Genes: TAZ1 [A0A1G4MES9_LACFM]

417. MLCL (1-18:1, 2-16:1, 4-18:1):PC (1-16:1, 2-16:1) acyltransferase, mitochondrial membrane (reversible), EC 2.3.1.23
   cardiolipin (1-18:1, 2-16:1, 3-16:1, 4-18:1) + 1-acylglycerophosphocholine (16:1) -> monolysocardiolipin (1-18:1, 2-16:1, 4-18:1) + phosphatidylcholine (1-16:1, 2-16:1)  (mitochondrial membrane)
   Genes: TAZ1 [A0A1G4MES9_LACFM]

418. MLCL (1-18:1, 2-16:1, 4-18:1):PC (1-18:0, 2-16:1) acyltransferase, mitochondrial membrane, EC 2.3.1.23
   monolysocardiolipin (1-18:1, 2-16:1, 4-18:1) + phosphatidylcholine (1-18:0, 2-16:1) -> cardiolipin (1-18:1, 2-16:1, 3-16:1, 4-18:1) + 1-acylglycerophosphocholine (18:0)  (mitochondrial membrane)
   Genes: TAZ1 [A0A1G4MES9_LACFM]

419. MLCL (1-18:1, 2-16:1, 4-18:1):PC (1-18:0, 2-16:1) acyltransferase, mitochondrial membrane (reversible), EC 2.3.1.23
   cardiolipin (1-18:1, 2-16:1, 3-16:1, 4-18:1) + 1-acylglycerophosphocholine (18:0) -> monolysocardiolipin (1-18:1, 2-16:1, 4-18:1) + phosphatidylcholine (1-18:0, 2-16:1)  (mitochondrial membrane)
   Genes: TAZ1 [A0A1G4MES9_LACFM]

420. MLCL (1-18:1, 2-16:1, 4-18:1):PC (1-18:1, 2-16:1) acyltransferase, mitochondrial membrane, EC 2.3.1.23
   monolysocardiolipin (1-18:1, 2-16:1, 4-18:1) + phosphatidylcholine (1-18:1, 2-16:1) -> cardiolipin (1-18:1, 2-16:1, 3-16:1, 4-18:1) + 1-acylglycerophosphocholine (18:1)  (mitochondrial membrane)
   Genes: TAZ1 [A0A1G4MES9_LACFM]

421. MLCL (1-18:1, 2-16:1, 4-18:1):PC (1-18:1, 2-16:1) acyltransferase, mitochondrial membrane (reversible), EC 2.3.1.23
   cardiolipin (1-18:1, 2-16:1, 3-16:1, 4-18:1) + 1-acylglycerophosphocholine (18:1) -> monolysocardiolipin (1-18:1, 2-16:1, 4-18:1) + phosphatidylcholine (1-18:1, 2-16:1)  (mitochondrial membrane)
   Genes: TAZ1 [A0A1G4MES9_LACFM]

422. MLCL (1-18:1, 2-16:1, 4-18:1):PC (1-16:0, 2-18:1) acyltransferase, mitochondrial membrane, EC 2.3.1.23
   monolysocardiolipin (1-18:1, 2-16:1, 4-18:1) + phosphatidylcholine (1-16:0, 2-18:1) -> 1-acylglycerophosphocholine (16:0) + cardiolipin (1-18:1, 2-16:1, 3-18:1, 4-18:1)  (mitochondrial membrane)
   Genes: TAZ1 [A0A1G4MES9_LACFM]

423. MLCL (2-16:1, 3-16:0, 4-16:1):PC (1-16:0, 2-16:1) acyltransferase, mitochondrial membrane (reversible), EC 2.3.1.23
   cardiolipin (1-16:1, 2-16:1, 3-16:0, 4-16:1) + 1-acylglycerophosphocholine (16:0) -> monolysocardiolipin (2-16:1, 3-16:0, 4-16:1) + phosphatidylcholine (1-16:0, 2-16:1)  (mitochondrial membrane)
   Genes: TAZ1 [A0A1G4MES9_LACFM]

424. MLCL (2-16:1, 3-16:0, 4-16:1):PC (1-16:1, 2-16:1) acyltransferase, mitochondrial membrane, EC 2.3.1.23
   monolysocardiolipin (2-16:1, 3-16:0, 4-16:1) + phosphatidylcholine (1-16:1, 2-16:1) -> cardiolipin (1-16:1, 2-16:1, 3-16:0, 4-16:1) + 1-acylglycerophosphocholine (16:1)  (mitochondrial membrane)
   Genes: TAZ1 [A0A1G4MES9_LACFM]

425. MLCL (2-16:1, 3-16:0, 4-16:1):PC (1-16:1, 2-16:1) acyltransferase, mitochondrial membrane (reversible), EC 2.3.1.23
   cardiolipin (1-16:1, 2-16:1, 3-16:0, 4-16:1) + 1-acylglycerophosphocholine (16:1) -> monolysocardiolipin (2-16:1, 3-16:0, 4-16:1) + phosphatidylcholine (1-16:1, 2-16:1)  (mitochondrial membrane)
   Genes: TAZ1 [A0A1G4MES9_LACFM]

426. MLCL (2-16:1, 3-16:0, 4-16:1):PC (1-18:0, 2-16:1) acyltransferase, mitochondrial membrane, EC 2.3.1.23
   monolysocardiolipin (2-16:1, 3-16:0, 4-16:1) + phosphatidylcholine (1-18:0, 2-16:1) -> cardiolipin (1-16:1, 2-16:1, 3-16:0, 4-16:1) + 1-acylglycerophosphocholine (18:0)  (mitochondrial membrane)
   Genes: TAZ1 [A0A1G4MES9_LACFM]

427. MLCL (2-16:1, 3-16:0, 4-16:1):PC (1-18:0, 2-16:1) acyltransferase, mitochondrial membrane (reversible), EC 2.3.1.23
   cardiolipin (1-16:1, 2-16:1, 3-16:0, 4-16:1) + 1-acylglycerophosphocholine (18:0) -> monolysocardiolipin (2-16:1, 3-16:0, 4-16:1) + phosphatidylcholine (1-18:0, 2-16:1)  (mitochondrial membrane)
   Genes: TAZ1 [A0A1G4MES9_LACFM]

428. MLCL (2-16:1, 3-16:0, 4-16:1):PC (1-18:1, 2-16:1) acyltransferase, mitochondrial membrane, EC 2.3.1.23
   monolysocardiolipin (2-16:1, 3-16:0, 4-16:1) + phosphatidylcholine (1-18:1, 2-16:1) -> cardiolipin (1-16:1, 2-16:1, 3-16:0, 4-16:1) + 1-acylglycerophosphocholine (18:1)  (mitochondrial membrane)
   Genes: TAZ1 [A0A1G4MES9_LACFM]

429. MLCL (2-16:1, 3-16:0, 4-16:1):PC (1-18:1, 2-16:1) acyltransferase, mitochondrial membrane (reversible), EC 2.3.1.23
   cardiolipin (1-16:1, 2-16:1, 3-16:0, 4-16:1) + 1-acylglycerophosphocholine (18:1) -> monolysocardiolipin (2-16:1, 3-16:0, 4-16:1) + phosphatidylcholine (1-18:1, 2-16:1)  (mitochondrial membrane)
   Genes: TAZ1 [A0A1G4MES9_LACFM]

430. MLCL (2-16:1, 3-16:0, 4-16:1):PC (1-16:0, 2-18:1) acyltransferase, mitochondrial membrane, EC 2.3.1.23
   monolysocardiolipin (2-16:1, 3-16:0, 4-16:1) + phosphatidylcholine (1-16:0, 2-18:1) -> cardiolipin (1-18:1, 2-16:1, 3-16:0, 4-16:1) + 1-acylglycerophosphocholine (16:0)  (mitochondrial membrane)
   Genes: TAZ1 [A0A1G4MES9_LACFM]

431. MLCL (2-16:1, 3-16:0, 4-16:1):PC (1-16:0, 2-18:1) acyltransferase, mitochondrial membrane (reversible), EC 2.3.1.23
   cardiolipin (1-18:1, 2-16:1, 3-16:0, 4-16:1) + 1-acylglycerophosphocholine (16:0) -> monolysocardiolipin (2-16:1, 3-16:0, 4-16:1) + phosphatidylcholine (1-16:0, 2-18:1)  (mitochondrial membrane)
   Genes: TAZ1 [A0A1G4MES9_LACFM]

432. MLCL (2-16:1, 3-16:0, 4-16:1):PC (1-16:1, 2-18:1) acyltransferase, mitochondrial membrane, EC 2.3.1.23
   monolysocardiolipin (2-16:1, 3-16:0, 4-16:1) + phosphatidylcholine (1-16:1, 2-18:1) -> cardiolipin (1-18:1, 2-16:1, 3-16:0, 4-16:1) + 1-acylglycerophosphocholine (16:1)  (mitochondrial membrane)
   Genes: TAZ1 [A0A1G4MES9_LACFM]

433. MLCL (2-16:1, 3-16:0, 4-16:1):PC (1-16:1, 2-18:1) acyltransferase, mitochondrial membrane (reversible), EC 2.3.1.23
   cardiolipin (1-18:1, 2-16:1, 3-16:0, 4-16:1) + 1-acylglycerophosphocholine (16:1) -> monolysocardiolipin (2-16:1, 3-16:0, 4-16:1) + phosphatidylcholine (1-16:1, 2-18:1)  (mitochondrial membrane)
   Genes: TAZ1 [A0A1G4MES9_LACFM]

434. MLCL (2-16:1, 3-16:0, 4-16:1):PC (1-18:0, 2-18:1) acyltransferase, mitochondrial membrane, EC 2.3.1.23
   monolysocardiolipin (2-16:1, 3-16:0, 4-16:1) + phosphatidylcholine (1-18:0, 2-18:1) -> cardiolipin (1-18:1, 2-16:1, 3-16:0, 4-16:1) + 1-acylglycerophosphocholine (18:0)  (mitochondrial membrane)
   Genes: TAZ1 [A0A1G4MES9_LACFM]

435. MLCL (2-16:1, 3-16:0, 4-16:1):PC (1-18:0, 2-18:1) acyltransferase, mitochondrial membrane (reversible), EC 2.3.1.23
   cardiolipin (1-18:1, 2-16:1, 3-16:0, 4-16:1) + 1-acylglycerophosphocholine (18:0) -> monolysocardiolipin (2-16:1, 3-16:0, 4-16:1) + phosphatidylcholine (1-18:0, 2-18:1)  (mitochondrial membrane)
   Genes: TAZ1 [A0A1G4MES9_LACFM]

436. MLCL (2-16:1, 3-16:0, 4-18:1):PC (1-18:0, 2-18:1) acyltransferase, mitochondrial membrane, EC 2.3.1.23
   monolysocardiolipin (2-16:1, 3-16:0, 4-18:1) + phosphatidylcholine (1-18:0, 2-18:1) -> cardiolipin (1-18:1, 2-16:1, 3-16:0, 4-18:1) + 1-acylglycerophosphocholine (18:0)  (mitochondrial membrane)
   Genes: TAZ1 [A0A1G4MES9_LACFM]

437. MLCL (2-16:1, 3-16:0, 4-18:1):PC (1-16:0, 2-18:1) acyltransferase, mitochondrial membrane (reversible), EC 2.3.1.23
   cardiolipin (1-18:1, 2-16:1, 3-16:0, 4-18:1) + 1-acylglycerophosphocholine (16:0) -> monolysocardiolipin (2-16:1, 3-16:0, 4-18:1) + phosphatidylcholine (1-16:0, 2-18:1)  (mitochondrial membrane)
   Genes: TAZ1 [A0A1G4MES9_LACFM]

438. MLCL (2-16:1, 3-16:0, 4-18:1):PC (1-16:0, 2-16:1) acyltransferase, mitochondrial membrane, EC 2.3.1.23
   monolysocardiolipin (2-16:1, 3-16:0, 4-18:1) + phosphatidylcholine (1-16:0, 2-16:1) -> cardiolipin (1-16:1, 2-16:1, 3-16:0, 4-18:1) + 1-acylglycerophosphocholine (16:0)  (mitochondrial membrane)
   Genes: TAZ1 [A0A1G4MES9_LACFM]

439. CL (1-16:1, 2-16:1, 3-16:0, 4-18:1) phospholipase (3-position), mitochondrial membrane, EC 3.5.1.-
   H2O + cardiolipin (1-16:1, 2-16:1, 3-16:0, 4-18:1) -> H+ + palmitate + monolysocardiolipin (1-16:1, 2-16:1, 4-18:1)  (mitochondrial membrane)
   Genes: CLD1 [A0A1G4MIU6_LACFM]

440. MLCL (1-16:1, 2-16:1, 4-18:1):PC (1-16:0, 2-16:1) acyltransferase, mitochondrial membrane, EC 2.3.1.23
   monolysocardiolipin (1-16:1, 2-16:1, 4-18:1) + phosphatidylcholine (1-16:0, 2-16:1) -> cardiolipin (1-16:1, 2-16:1, 3-16:1, 4-18:1) + 1-acylglycerophosphocholine (16:0)  (mitochondrial membrane)
   Genes: TAZ1 [A0A1G4MES9_LACFM]

441. MLCL (1-16:1, 2-16:1, 4-18:1):PC (1-16:0, 2-16:1) acyltransferase, mitochondrial membrane (reversible), EC 2.3.1.23
   cardiolipin (1-16:1, 2-16:1, 3-16:1, 4-18:1) + 1-acylglycerophosphocholine (16:0) -> monolysocardiolipin (1-16:1, 2-16:1, 4-18:1) + phosphatidylcholine (1-16:0, 2-16:1)  (mitochondrial membrane)
   Genes: TAZ1 [A0A1G4MES9_LACFM]

442. MLCL (1-16:1, 2-16:1, 4-18:1):PC (1-16:1, 2-16:1) acyltransferase, mitochondrial membrane, EC 2.3.1.23
   monolysocardiolipin (1-16:1, 2-16:1, 4-18:1) + phosphatidylcholine (1-16:1, 2-16:1) -> cardiolipin (1-16:1, 2-16:1, 3-16:1, 4-18:1) + 1-acylglycerophosphocholine (16:1)  (mitochondrial membrane)
   Genes: TAZ1 [A0A1G4MES9_LACFM]

443. MLCL (1-16:1, 2-16:1, 4-18:1):PC (1-16:1, 2-16:1) acyltransferase, mitochondrial membrane (reversible), EC 2.3.1.23
   cardiolipin (1-16:1, 2-16:1, 3-16:1, 4-18:1) + 1-acylglycerophosphocholine (16:1) -> monolysocardiolipin (1-16:1, 2-16:1, 4-18:1) + phosphatidylcholine (1-16:1, 2-16:1)  (mitochondrial membrane)
   Genes: TAZ1 [A0A1G4MES9_LACFM]

444. MLCL (1-16:1, 2-16:1, 4-18:1):PC (1-18:0, 2-16:1) acyltransferase, mitochondrial membrane, EC 2.3.1.23
   monolysocardiolipin (1-16:1, 2-16:1, 4-18:1) + phosphatidylcholine (1-18:0, 2-16:1) -> cardiolipin (1-16:1, 2-16:1, 3-16:1, 4-18:1) + 1-acylglycerophosphocholine (18:0)  (mitochondrial membrane)
   Genes: TAZ1 [A0A1G4MES9_LACFM]

445. MLCL (1-16:1, 2-16:1, 4-18:1):PC (1-18:0, 2-16:1) acyltransferase, mitochondrial membrane (reversible), EC 2.3.1.23
   cardiolipin (1-16:1, 2-16:1, 3-16:1, 4-18:1) + 1-acylglycerophosphocholine (18:0) -> monolysocardiolipin (1-16:1, 2-16:1, 4-18:1) + phosphatidylcholine (1-18:0, 2-16:1)  (mitochondrial membrane)
   Genes: TAZ1 [A0A1G4MES9_LACFM]

446. MLCL (1-16:1, 2-16:1, 4-18:1):PC (1-18:1, 2-16:1) acyltransferase, mitochondrial membrane, EC 2.3.1.23
   monolysocardiolipin (1-16:1, 2-16:1, 4-18:1) + phosphatidylcholine (1-18:1, 2-16:1) -> cardiolipin (1-16:1, 2-16:1, 3-16:1, 4-18:1) + 1-acylglycerophosphocholine (18:1)  (mitochondrial membrane)
   Genes: TAZ1 [A0A1G4MES9_LACFM]

447. MLCL (1-16:1, 2-16:1, 4-18:1):PC (1-18:1, 2-16:1) acyltransferase, mitochondrial membrane (reversible), EC 2.3.1.23
   cardiolipin (1-16:1, 2-16:1, 3-16:1, 4-18:1) + 1-acylglycerophosphocholine (18:1) -> monolysocardiolipin (1-16:1, 2-16:1, 4-18:1) + phosphatidylcholine (1-18:1, 2-16:1)  (mitochondrial membrane)
   Genes: TAZ1 [A0A1G4MES9_LACFM]

448. MLCL (1-16:1, 2-16:1, 4-18:1):PC (1-16:0, 2-18:1) acyltransferase, mitochondrial membrane, EC 2.3.1.23
   monolysocardiolipin (1-16:1, 2-16:1, 4-18:1) + phosphatidylcholine (1-16:0, 2-18:1) -> 1-acylglycerophosphocholine (16:0) + cardiolipin (1-16:1, 2-16:1, 3-18:1, 4-18:1)  (mitochondrial membrane)
   Genes: TAZ1 [A0A1G4MES9_LACFM]

449. MLCL (2-16:1, 3-16:0, 4-18:1):PC (1-16:0, 2-16:1) acyltransferase, mitochondrial membrane (reversible), EC 2.3.1.23
   cardiolipin (1-16:1, 2-16:1, 3-16:0, 4-18:1) + 1-acylglycerophosphocholine (16:0) -> monolysocardiolipin (2-16:1, 3-16:0, 4-18:1) + phosphatidylcholine (1-16:0, 2-16:1)  (mitochondrial membrane)
   Genes: TAZ1 [A0A1G4MES9_LACFM]

450. MLCL (2-16:1, 3-16:0, 4-18:1):PC (1-16:1, 2-16:1) acyltransferase, mitochondrial membrane, EC 2.3.1.23
   monolysocardiolipin (2-16:1, 3-16:0, 4-18:1) + phosphatidylcholine (1-16:1, 2-16:1) -> cardiolipin (1-16:1, 2-16:1, 3-16:0, 4-18:1) + 1-acylglycerophosphocholine (16:1)  (mitochondrial membrane)
   Genes: TAZ1 [A0A1G4MES9_LACFM]

451. MLCL (2-16:1, 3-16:0, 4-18:1):PC (1-16:1, 2-16:1) acyltransferase, mitochondrial membrane (reversible), EC 2.3.1.23
   cardiolipin (1-16:1, 2-16:1, 3-16:0, 4-18:1) + 1-acylglycerophosphocholine (16:1) -> monolysocardiolipin (2-16:1, 3-16:0, 4-18:1) + phosphatidylcholine (1-16:1, 2-16:1)  (mitochondrial membrane)
   Genes: TAZ1 [A0A1G4MES9_LACFM]

452. MLCL (2-16:1, 3-16:0, 4-18:1):PC (1-18:0, 2-16:1) acyltransferase, mitochondrial membrane, EC 2.3.1.23
   monolysocardiolipin (2-16:1, 3-16:0, 4-18:1) + phosphatidylcholine (1-18:0, 2-16:1) -> cardiolipin (1-16:1, 2-16:1, 3-16:0, 4-18:1) + 1-acylglycerophosphocholine (18:0)  (mitochondrial membrane)
   Genes: TAZ1 [A0A1G4MES9_LACFM]

453. MLCL (2-16:1, 3-16:0, 4-18:1):PC (1-18:0, 2-16:1) acyltransferase, mitochondrial membrane (reversible), EC 2.3.1.23
   cardiolipin (1-16:1, 2-16:1, 3-16:0, 4-18:1) + 1-acylglycerophosphocholine (18:0) -> monolysocardiolipin (2-16:1, 3-16:0, 4-18:1) + phosphatidylcholine (1-18:0, 2-16:1)  (mitochondrial membrane)
   Genes: TAZ1 [A0A1G4MES9_LACFM]

454. MLCL (2-16:1, 3-16:0, 4-18:1):PC (1-18:1, 2-16:1) acyltransferase, mitochondrial membrane, EC 2.3.1.23
   monolysocardiolipin (2-16:1, 3-16:0, 4-18:1) + phosphatidylcholine (1-18:1, 2-16:1) -> cardiolipin (1-16:1, 2-16:1, 3-16:0, 4-18:1) + 1-acylglycerophosphocholine (18:1)  (mitochondrial membrane)
   Genes: TAZ1 [A0A1G4MES9_LACFM]

455. MLCL (2-16:1, 3-16:0, 4-18:1):PC (1-18:1, 2-16:1) acyltransferase, mitochondrial membrane (reversible), EC 2.3.1.23
   cardiolipin (1-16:1, 2-16:1, 3-16:0, 4-18:1) + 1-acylglycerophosphocholine (18:1) -> monolysocardiolipin (2-16:1, 3-16:0, 4-18:1) + phosphatidylcholine (1-18:1, 2-16:1)  (mitochondrial membrane)
   Genes: TAZ1 [A0A1G4MES9_LACFM]

456. MLCL (2-16:1, 3-16:0, 4-18:1):PC (1-16:0, 2-18:1) acyltransferase, mitochondrial membrane, EC 2.3.1.23
   monolysocardiolipin (2-16:1, 3-16:0, 4-18:1) + phosphatidylcholine (1-16:0, 2-18:1) -> cardiolipin (1-18:1, 2-16:1, 3-16:0, 4-18:1) + 1-acylglycerophosphocholine (16:0)  (mitochondrial membrane)
   Genes: TAZ1 [A0A1G4MES9_LACFM]

457. MLCL (2-16:1, 3-16:0, 4-18:1):PC (1-16:1, 2-18:1) acyltransferase, mitochondrial membrane (reversible), EC 2.3.1.23
   cardiolipin (1-18:1, 2-16:1, 3-16:0, 4-18:1) + 1-acylglycerophosphocholine (16:1) -> monolysocardiolipin (2-16:1, 3-16:0, 4-18:1) + phosphatidylcholine (1-16:1, 2-18:1)  (mitochondrial membrane)
   Genes: TAZ1 [A0A1G4MES9_LACFM]

458. MLCL (2-16:1, 3-16:0, 4-18:1):PC (1-16:1, 2-18:1) acyltransferase, mitochondrial membrane, EC 2.3.1.23
   monolysocardiolipin (2-16:1, 3-16:0, 4-18:1) + phosphatidylcholine (1-16:1, 2-18:1) -> cardiolipin (1-18:1, 2-16:1, 3-16:0, 4-18:1) + 1-acylglycerophosphocholine (16:1)  (mitochondrial membrane)
   Genes: TAZ1 [A0A1G4MES9_LACFM]

459. MLCL (2-16:1, 3-16:0, 4-18:1):PC (1-18:0, 2-18:1) acyltransferase, mitochondrial membrane (reversible), EC 2.3.1.23
   cardiolipin (1-18:1, 2-16:1, 3-16:0, 4-18:1) + 1-acylglycerophosphocholine (18:0) -> monolysocardiolipin (2-16:1, 3-16:0, 4-18:1) + phosphatidylcholine (1-18:0, 2-18:1)  (mitochondrial membrane)
   Genes: TAZ1 [A0A1G4MES9_LACFM]

460. MLCL (2-18:1, 3-16:0, 4-16:1):PC (1-18:0, 2-18:1) acyltransferase, mitochondrial membrane, EC 2.3.1.23
   monolysocardiolipin (2-18:1, 3-16:0, 4-16:1) + phosphatidylcholine (1-18:0, 2-18:1) -> 1-acylglycerophosphocholine (18:0) + cardiolipin (1-18:1, 2-18:1, 3-16:0, 4-16:1)  (mitochondrial membrane)
   Genes: TAZ1 [A0A1G4MES9_LACFM]

461. MLCL (2-18:1, 3-16:0, 4-16:1):PC (1-18:0, 2-16:1) acyltransferase, mitochondrial membrane (reversible), EC 2.3.1.23
   cardiolipin (1-16:1, 2-18:1, 3-16:0, 4-16:1) + 1-acylglycerophosphocholine (18:0) -> monolysocardiolipin (2-18:1, 3-16:0, 4-16:1) + phosphatidylcholine (1-18:0, 2-16:1)  (mitochondrial membrane)
   Genes: TAZ1 [A0A1G4MES9_LACFM]

462. MLCL (2-18:1, 3-16:0, 4-16:1):PC (1-16:0, 2-16:1) acyltransferase, mitochondrial membrane, EC 2.3.1.23
   monolysocardiolipin (2-18:1, 3-16:0, 4-16:1) + phosphatidylcholine (1-16:0, 2-16:1) -> cardiolipin (1-16:1, 2-18:1, 3-16:0, 4-16:1) + 1-acylglycerophosphocholine (16:0)  (mitochondrial membrane)
   Genes: TAZ1 [A0A1G4MES9_LACFM]

463. CL (1-16:1, 2-18:1, 3-16:0, 4-16:1) phospholipase (3-position), mitochondrial membrane, EC 3.5.1.-
   H2O + cardiolipin (1-16:1, 2-18:1, 3-16:0, 4-16:1) -> H+ + palmitate + monolysocardiolipin (1-16:1, 2-18:1, 4-16:1)  (mitochondrial membrane)
   Genes: CLD1 [A0A1G4MIU6_LACFM]

464. MLCL (1-16:1, 2-18:1, 4-16:1):PC (1-16:0, 2-16:1) acyltransferase, mitochondrial membrane, EC 2.3.1.23
   monolysocardiolipin (1-16:1, 2-18:1, 4-16:1) + phosphatidylcholine (1-16:0, 2-16:1) -> cardiolipin (1-16:1, 2-18:1, 3-16:1, 4-16:1) + 1-acylglycerophosphocholine (16:0)  (mitochondrial membrane)
   Genes: TAZ1 [A0A1G4MES9_LACFM]

465. MLCL (2-18:1, 3-16:1, 4-16:1):PC (1-16:0, 2-16:1) acyltransferase, mitochondrial membrane (reversible), EC 2.3.1.23
   cardiolipin (1-16:1, 2-18:1, 3-16:1, 4-16:1) + 1-acylglycerophosphocholine (16:0) -> monolysocardiolipin (2-18:1, 3-16:1, 4-16:1) + phosphatidylcholine (1-16:0, 2-16:1)  (mitochondrial membrane)
   Genes: TAZ1 [A0A1G4MES9_LACFM]

466. MLCL (2-18:1, 3-16:1, 4-16:1):PC (1-16:0, 2-16:1) acyltransferase, mitochondrial membrane, EC 2.3.1.23
   monolysocardiolipin (2-18:1, 3-16:1, 4-16:1) + phosphatidylcholine (1-16:0, 2-16:1) -> cardiolipin (1-16:1, 2-18:1, 3-16:1, 4-16:1) + 1-acylglycerophosphocholine (16:0)  (mitochondrial membrane)
   Genes: TAZ1 [A0A1G4MES9_LACFM]

467. MLCL (2-18:1, 3-16:1, 4-16:1):PC (1-16:1, 2-16:1) acyltransferase, mitochondrial membrane (reversible), EC 2.3.1.23
   cardiolipin (1-16:1, 2-18:1, 3-16:1, 4-16:1) + 1-acylglycerophosphocholine (16:1) -> monolysocardiolipin (2-18:1, 3-16:1, 4-16:1) + phosphatidylcholine (1-16:1, 2-16:1)  (mitochondrial membrane)
   Genes: TAZ1 [A0A1G4MES9_LACFM]

468. MLCL (2-18:1, 3-16:1, 4-16:1):PC (1-16:1, 2-16:1) acyltransferase, mitochondrial membrane, EC 2.3.1.23
   monolysocardiolipin (2-18:1, 3-16:1, 4-16:1) + phosphatidylcholine (1-16:1, 2-16:1) -> cardiolipin (1-16:1, 2-18:1, 3-16:1, 4-16:1) + 1-acylglycerophosphocholine (16:1)  (mitochondrial membrane)
   Genes: TAZ1 [A0A1G4MES9_LACFM]

469. MLCL (2-18:1, 3-16:1, 4-16:1):PC (1-18:0, 2-16:1) acyltransferase, mitochondrial membrane (reversible), EC 2.3.1.23
   cardiolipin (1-16:1, 2-18:1, 3-16:1, 4-16:1) + 1-acylglycerophosphocholine (18:0) -> monolysocardiolipin (2-18:1, 3-16:1, 4-16:1) + phosphatidylcholine (1-18:0, 2-16:1)  (mitochondrial membrane)
   Genes: TAZ1 [A0A1G4MES9_LACFM]

Subsystem: Glycerophospholipid metabolism